# Cell wall organisation > cutin and suberin > cutin polyester biosynthesis > cutin synthase (CD)

Organism: Vaccinium macrocarpon
Source: MapMan bin assignment (PLAZA 5.0)

Genes assigned to this bin (1):
- vmacro19971

Identifier: 21.9.5.2
Parent bin: Cell wall organisation > cutin and suberin > cutin polyester biosynthesis
